A KEGG organism pathway
Organism: Chlamydotis macqueenii (Macqueen's bustard) (Eukaryotes > Animals > Birds > other Neoaves)
Derived from the reference map by orthology, which does not show that the pathway is active here.

Reactions
  OPC8-CoA => trans-2-Enoyl-OPC8-CoA. OPC8-CoA + FAD <=> trans-2-Enoyl-OPC8-CoA + FADH2 (R07888, EC 1.3.3.6). Catalysed by acyl-CoA oxidase: ACOX1 (104484449), ACOX3 (104482711).
  3-Oxo-OPC8-CoA => OPC6-CoA. OPC6-CoA + Acetyl-CoA <=> CoA + 3-Oxo-OPC8-CoA (R07891, EC 2.3.1.16). Catalysed by acetyl-CoA acyltransferase 1: ACAA1 (104476464).
  OPC6-CoA => trans-2-Enoyl-OPC6-CoA. OPC6-CoA + FAD <=> trans-2-Enoyl-OPC6-CoA + FADH2 (R07892, EC 1.3.3.6). Catalysed by acyl-CoA oxidase: ACOX1, ACOX3.
  3-Oxo-OPC6-CoA => OPC4-CoA. OPC4-CoA + Acetyl-CoA <=> CoA + 3-Oxo-OPC6-CoA (R07895, EC 2.3.1.16). Catalysed by acetyl-CoA acyltransferase 1: ACAA1.
  OPC4-CoA => trans-2-Enoyl-OPC4-CoA. OPC4-CoA + FAD <=> trans-2-Enoyl-OPC4-CoA + FADH2 (R07896, EC 1.3.3.6). Catalysed by acyl-CoA oxidase: ACOX1, ACOX3.
  3-Oxo-OPC4-CoA => (+)-7-Isojasmonic acid CoA. (+)-7-Isojasmonic acid CoA + Acetyl-CoA <=> CoA + 3-Oxo-OPC4-CoA (R07899, EC 2.3.1.16). Catalysed by acetyl-CoA acyltransferase 1: ACAA1.
  (9Z,12Z,15Z)-Octadecatrienoic acid => Stearidonic acid. (9Z,12Z,15Z)-Octadecatrienoic acid + Reduced acceptor + Oxygen <=> Stearidonic acid + Acceptor + 2 H2O (R07861, EC 1.14.19.-). Catalysed by acyl-CoA 6-desaturase (Delta-6 desaturase): 104479690.
  Phosphatidylcholine => (9Z,12Z,15Z)-Octadecatrienoic acid. Phosphatidylcholine + H2O <=> 1-Acyl-sn-glycero-3-phosphocholine + (9Z,12Z,15Z)-Octadecatrienoic acid (R07859, EC 3.1.1.4). Catalysed by secretory phospholipase A2: PLA2G10 (104483988), PLA2G12B (104479548), 104484482, 104484485, 104484486, PLA2G12A (104476966), 104481870, PLA2G1B (104478056); cytosolic phospholipase A2: PLA2G4F (104478126), 104479676, 104479677, 104479783, PLA2G4A (104486295), 104487005, 104487006, 104477947, 104477948; calcium-independent phospholipase A2: PLA2G6 (104481457).

Compounds on the reference map, across all species
Phosphatidylcholine; (9S,13S,15Z)-12-Oxophyto-10,15-dienoate; (9Z,15Z)-(13S)-12,13-Epoxyoctadeca-9,11,15-trienoic acid; (9S,13S,15Z)-12-Oxo-10,11-dihydrophyto-15-enoate; 13(S)-HPOT; (9Z,12Z,15Z)-Octadecatrienoic acid; (-)-Jasmonic acid; 3-Hexenol; Methyl jasmonate; Stearidonic acid; Traumatic acid; Traumatin; 3-Hexenal; 12-Oxo-9(Z)-dodecenoic acid; 13(S)-HOT; (+)-7-Isojasmonic acid; (+)-7-Isomethyljasmonate; Etherolenic acid; Colnelenic acid; 9(S)-HPOT; 9-Oxononanoic acid; 3,6-Nonadienal; 9,10-EOT; 10-OPDA; 9(S)-HOT; OPC8-CoA; trans-2-Enoyl-OPC8-CoA; 3-Oxo-OPC8-CoA; OPC6-CoA; trans-2-Enoyl-OPC6-CoA; 3-Oxo-OPC6-CoA; OPC4-CoA; trans-2-Enoyl-OPC4-CoA; 3-Oxo-OPC4-CoA; (+)-7-Isojasmonic acid CoA; 2(R)-HPOT; 2(R)-HOT; Heptadecatrienal; Norlinolenic acid; Volicitin; 17-Hydroxylinolenic acid; (3Z)-Hex-3-en-1-yl acetate; 9-Hydroxy-12-oxo-10(E),15(Z)-octadecadienoic acid; 9-Hydroxy-12-oxo-15(Z)-octadecenoic acid

Name of this pathway: alpha-Linolenic acid metabolism - Chlamydotis macqueenii (Macqueen's bustard)
KEGG pathway cmac00592
Class: Metabolism > Lipid metabolism
